Organism: Quercus lobata
Source: MapMan bin assignment (PLAZA 5.0)

Genes assigned to this bin (1):
- LOC115952882 (Peptidase S24/S26A/S26B/S26C family protein)

MapMan bin: Protein modification > targeting peptide maturation > mitochondrion > IMP inner mitochondrial membrane signal peptidase heterodimer > component IMP2
Identifier: 18.11.2.1.2
Parent bin: Protein modification > targeting peptide maturation > mitochondrion > IMP inner mitochondrial membrane signal peptidase heterodimer
